A KEGG organism pathway
Organism: Actinomyces naeslundii (Prokaryotes > Bacteria > Actinomycetota > Actinomyces)
Derived from the reference map by orthology, which does not show that the pathway is active here.

Genes
* ATCC27039_t00290: tRNA-Met [K14230]
* ATCC27039_t00310: tRNA-Met [K14230]
* dnaK (ATCC27039_25230): chaperone protein DnaK [K04043]
* groL2 (ATCC27039_25810): 60 kDa chaperonin 2 [K04077; EC 5.6.1.7]

The pathway described above: Integrated stress response (ISR) signaling pathway - Actinomyces naeslundii
KEGG pathway ane04156
Class: Cellular Processes > Cell growth and death
